A KEGG organism pathway
Organism: Chroicocephalus ridibundus (black-headed gull) (Eukaryotes > Animals > Birds > other Neoaves)
Projected from a reference pathway through KEGG orthologs, so not all of it need apply to this organism.
Only part of this genome's gene assignments is listed here.

[Interactions and regulation (reference wiring, genes placed by orthology)]
- Key: -> activation, -| inhibition, => induced expression, =| repressed expression, --- binding, -+- dissociation, ..> indirect effect, -/- lost interaction, ... state change.
- CUBN --- AMN
- Cyanocobalamin/Methylcobalamin/Cobamide coenzyme --- the complex of CBLIF + CUBN
- CBLIF --- Cyanocobalamin/Methylcobalamin/Cobamide coenzyme
- CBLIF -+- Cyanocobalamin/Methylcobalamin/Cobamide coenzyme
- Cyanocobalamin/Methylcobalamin/Cobamide coenzyme --- MMACHC
- TCN2 --- Cyanocobalamin/Methylcobalamin/Cobamide coenzyme
- Retinol --- RBP2

[Genes]
- LRAT (134516053): phosphatidylcholine-retinol O-acyltransferase [K00678; EC 2.3.1.135]
- BTD (134511339): biotinidase [K01435; EC 3.5.1.12]
- ABCC1 (134519619): ATP-binding cassette, subfamily C (CFTR/MRP), member 1 [K05665; EC 7.6.2.3]
- ABCD4 (134514329): ATP-binding cassette, subfamily D (ALD), member 4 [K05678; EC 7.6.2.8]
- APOA1 (134524979): apolipoprotein A-I [K08757]
- APOA4 (134524975): apolipoprotein A-IV [K08760]
- SCARB1 (134522849): scavenger receptor class B, member 1 [K13885]
- 134517271: pancreatic triacylglycerol lipase [K14073; EC 3.1.1.3]
- SLC5A6 (134513722): solute carrier family 5 (sodium-dependent multivitamin transporter), member 6 [K14386]
- APOB (134513599): apolipoprotein B [K14462]
- 134511309: putative N-acetylated-alpha-linked acidic dipeptidase isoform X1 [K14592; EC 3.4.17.21]
- SLC19A1 (134518409): solute carrier family 19 (folate transporter), member 1 [K14609]
- SLC19A3 (134517168): solute carrier family 19 (thiamine transporter), member 2/3 [K14610]
- 134517214: solute carrier family 19 (thiamine transporter), member 2/3 [K14610]
- SLC19A2 (134522792): solute carrier family 19 (thiamine transporter), member 2/3 [K14610]
- 134510591: solute carrier family 23 (nucleobase transporter), member 1 [K14611]
- SLC23A1 (134521863): solute carrier family 23 (nucleobase transporter), member 1 [K14611]
- SLC46A1 (134519001): MFS transporter, PCFT/HCP family, solute carrier family 46 (folate transporter), member 1 [K14613]
- CBLIF (134514514): gastric intrinsic factor [K14615]
- CUBN (134511172): cubilin [K14616]
- LMBRD1 (134513469): LMBR1 domain-containing protein 1 [K14617]
- MMACHC (134520091): cyanocobalamin reductase (cyanide-eliminating) / alkylcobalamin dealkylase [K14618; EC 1.16.1.6, 2.5.1.151]
- TCN2 (134522757): transcobalamin-2 [K14619]
- SLC52A3 (134522373): riboflavin transporter 2 [K14620]
- PLB1 (134512851): phospholipase B1, membrane-associated [K14621; EC 3.1.1.4, 3.1.1.5]
- RBP2 (134517457): retinol binding protein 2 [K14622]
- AMN (134515367): protein amnionless [K18259]

This pathway is Vitamin digestion and absorption - Chroicocephalus ridibundus (black-headed gull).
KEGG pathway crid04977
Class: Organismal Systems > Digestive system
